alpha-Linolenic acid metabolism - Cytobacillus solani
KEGG pathway csoa00592
Organism: Cytobacillus solani (Prokaryotes > Bacteria > Bacilli > Cytobacillus)
Genes are placed on KEGG's reference pathway by orthology. The organism may not use every step.
Only part of this genome's gene assignments is listed here.
Class: Metabolism > Lipid metabolism

[Reactions]
* 3-Oxo-OPC8-CoA => OPC6-CoA. OPC6-CoA + Acetyl-CoA <=> CoA + 3-Oxo-OPC8-CoA (R07891, EC 2.3.1.16). Catalysed by acetyl-CoA acyltransferase: LIS82_16210, LIS82_23145.
* 3-Oxo-OPC6-CoA => OPC4-CoA. OPC4-CoA + Acetyl-CoA <=> CoA + 3-Oxo-OPC6-CoA (R07895, EC 2.3.1.16). Catalysed by acetyl-CoA acyltransferase: LIS82_16210, LIS82_23145.
* 3-Oxo-OPC4-CoA => (+)-7-Isojasmonic acid CoA. (+)-7-Isojasmonic acid CoA + Acetyl-CoA <=> CoA + 3-Oxo-OPC4-CoA (R07899, EC 2.3.1.16). Catalysed by acetyl-CoA acyltransferase: LIS82_16210, LIS82_23145.
